Organism: Arabidopsis thaliana
Source: MapMan bin assignment (PLAZA 5.0)

Genes assigned to this bin (2):
- Tudor2 (TUDOR-SN protein 2)
- Tudor1 (TUDOR-SN protein 1)

MapMan bin: RNA processing > mRNA sequestration > ribonuclease (TSN)
Identifier: 16.8.5
Parent bin: RNA processing > mRNA sequestration
